Complex: Predicted complex PMM1-PMM2
Organism: Homo sapiens
Complex Portal accession: CPX-20413

Components:
PMM2 (Phosphomannomutase 2, UniProt O15305)
PMM1 (Phosphomannomutase 1, UniProt Q92871)

hu.MAP: huMAP3_03351.1
Evidence: machine learning method evidence used in automatic assertion (ECO:0008004)